# Amino acid metabolism > degradation > branched-chain amino acid > acyl-CoA dehydrogenase oxidation > ETF electron transfer flavoprotein heterodimer > subunit alpha

Organism: Triticum dicoccoides
Source: MapMan bin assignment (PLAZA 5.0)

Genes assigned to this bin (2):
- TRIDC4AG053350
- TRIDC5BG076960

Identifier: 4.2.7.8.1.1
Parent bin: Amino acid metabolism > degradation > branched-chain amino acid > acyl-CoA dehydrogenase oxidation > ETF electron transfer flavoprotein heterodimer
